Organism: Oryzias latipes. Proteins placed by automatic annotation (unreviewed entries).

Sub-pathway: dUMP from dCTP (dUTP route)
Step 2 of 2: dUTP diphosphatase (EC 3.6.1.23). Genes: dut (A0A3B3H4Q4)
  dUTP + H2O = dUMP + diphosphate + H(+) [RHEA:10248]

Pathway: dUMP biosynthesis (pyrimidine metabolism) in Oryzias latipes.
